A KEGG organism pathway
Organism: Microbacterium galbinum (Prokaryotes > Bacteria > Actinomycetota > Microbacterium)
The steps and any description are KEGG's general ones. This genome's genes are matched to them by orthology.
Only part of this genome's gene assignments is listed here.

## Genes
KV396_06670: peptidylprolyl isomerase [K03767; EC 5.2.1.8]

This pathway is Cationic antimicrobial peptide (CAMP) resistance - Microbacterium galbinum.
KEGG pathway mgab01503
Class: Human Diseases > Drug resistance: antimicrobial
